One subsystem of EMBL GEMs Deinococcus murrayi DSM 11303, a genome-scale metabolic model of Deinococcus murrayi DSM 11303: 29 reactions and 21 genes.
The model file names no subsystems; reactions are grouped by the subsystem or pathway that their identifiers have in BiGG, VMH, KEGG or MetaCyc, so a group may be only a fragment of its pathway.

1. Acetoacetate transport via proton symport
   Acetoacetate [extracellular space] + H+ [extracellular space] <=> Acetoacetate [cytosol] + H+ [cytosol]

2. Acetaldehyde reversible transport
   Acetaldehyde [extracellular space] <=> Acetaldehyde [cytosol]
   Genes: none (spontaneous)

3. L alanine reversible transport via proton symport
   L-Alanine [extracellular space] + H+ [extracellular space] <=> L-Alanine [cytosol] + H+ [cytosol]
   Genes: WP_084542996.1

4. Alanine-Sodium symporter
   L-Alanine [extracellular space] + Sodium [extracellular space] => L-Alanine [cytosol] + Sodium [cytosol]
   Genes: WP_084542996.1

5. Butyrate transport via proton symport, reversible
   Butyrate (n-C4:0) [extracellular space] + H+ [extracellular space] <=> Butyrate (n-C4:0) [cytosol] + H+ [cytosol]

6. Benzoate transport (diffusion)
   Benzoate [extracellular space] <=> Benzoate [cytosol]
   Genes: none (spontaneous)

7. CO2 transporter via diffusion
   CO2 [extracellular space] <=> CO2 [cytosol]
   Genes: none (spontaneous)

8. M-diaminopimelic acid ABC transport
   ATP [cytosol] + H2O [cytosol] + Meso-2,6-Diaminoheptanedioate [extracellular space] => Meso-2,6-Diaminoheptanedioate [cytosol] + ADP [cytosol] + H+ [cytosol] + Phosphate [cytosol]

9. Deoxycytidine transport in via proton symport
   Deoxycytidine [extracellular space] + H+ [extracellular space] => Deoxycytidine [cytosol] + H+ [cytosol]
   Genes: WP_027459811.1

10. Deoxyribose transport via ABC system
   ATP [cytosol] + H2O [cytosol] + Deoxyribose [extracellular space] => ADP [cytosol] + H+ [cytosol] + Phosphate [cytosol] + Deoxyribose [cytosol]

11. Ethanolamine transport via diffusion  extracellular
   Ethanolamine [extracellular space] <=> Ethanolamine [cytosol]

12. Guanine reversible transport via proton symport
   Guanine [extracellular space] + H+ [extracellular space] => Guanine [cytosol] + H+ [cytosol]
   Genes: WP_027459649.1

13. H2O transport via diffusion
   H2O [extracellular space] <=> H2O [cytosol]
   Genes: none (spontaneous)

14. H2St
   Hydrogen sulfide [extracellular space] <=> Hydrogen sulfide [cytosol]
   Genes: none (spontaneous)

15. Hypoxanthine reversible transport via proton symport
   H+ [extracellular space] + Hypoxanthine [extracellular space] => H+ [cytosol] + Hypoxanthine [cytosol]
   Genes: WP_027459649.1

16. Potassium reversible transport  via proton symport
   H+ [extracellular space] + Potassium [extracellular space] => H+ [cytosol] + Potassium [cytosol]
   Genes: WP_027459361.1 or (WP_027459360.1 and WP_027459361.1)

17. Maltotetraose transport via ABC system, EC 3.6.3
   ATP [cytosol] + H2O [cytosol] + Maltotetraose [extracellular space] => ADP [cytosol] + H+ [cytosol] + Maltotetraose [cytosol] + Phosphate [cytosol]
   Genes: WP_027459765.1 and WP_027459766.1 and WP_027459767.1

18. Methanol diffusion
   Methanol [extracellular space] <=> Methanol [cytosol]

19. Sodium proton antiporter  HNA is 11
   Sodium [cytosol] + H+ [extracellular space] => H+ [cytosol] + Sodium [extracellular space]
   Genes: WP_027459839.1 or WP_027459840.1 or WP_027459841.1 or WP_027459842.1 or WP_027459843.1 or WP_034408250.1 or WP_034408253.1

20. Ammonia reversible transport
   Ammonium [extracellular space] <=> Ammonium [cytosol]
   Genes: WP_027461249.1 (can also be spontaneous)

21. O2 transport  diffusion
   O2 [extracellular space] <=> O2 [cytosol]
   Genes: none (spontaneous)

22. Phosphate reversible transport via symport
   H+ [extracellular space] + Phosphate [extracellular space] <=> H+ [cytosol] + Phosphate [cytosol]
   Genes: WP_027459499.1

23. Pantothenate reversible transport via proton symport
   H+ [extracellular space] + (R)-Pantothenate [extracellular space] <=> H+ [cytosol] + (R)-Pantothenate [cytosol]
   Genes: WP_027460072.1

24. SO4t4 2
   2 Sodium [extracellular space] + Sulfate [extracellular space] => 2 Sodium [cytosol] + Sulfate [cytosol]
   Genes: WP_027460950.1

25. Spermidine transport out via proton antiport
   Spermidine [cytosol] + H+ [extracellular space] => H+ [cytosol] + Spermidine [extracellular space]
   Genes: WP_027459764.1

26. Succinate transport via proton symport
   H+ [extracellular space] + Succinate [extracellular space] <=> H+ [cytosol] + Succinate [cytosol]

27. Uracil transport via facilated diffusion
   Uracil [extracellular space] <=> Uracil [cytosol]
   Genes: WP_027459975.1

28. Uridine transport in via proton symport
   H+ [extracellular space] + Uridine [extracellular space] => H+ [cytosol] + Uridine [cytosol]
   Genes: WP_027459811.1

29. Xanthosine transport in via proton symport
   H+ [extracellular space] + Xanthosine [extracellular space] <=> H+ [cytosol] + Xanthosine [cytosol]

Subsystem: Transport, extracellular